Organism: Lasallia pustulata. Proteins placed by automatic annotation (unreviewed entries).

Sub-pathway: acetoacetyl-CoA from succinyl-CoA
Step 1 of 1: 3-oxoacid CoA-transferase (EC 2.8.3.5). Genes: A0A1W5D2A8
  a 3-oxo acid + succinyl-CoA = a 3-oxoacyl-CoA + succinate [RHEA:24564]

Pathway: succinyl-CoA degradation (ketone metabolism) in Lasallia pustulata.
